MapMan bin: Coenzyme metabolism > NAD/NADP biosynthesis > NAD homeostasis > nicotinate N-methyltransferase (NANMT)
Species: Manihot esculenta
Database: MapMan bin assignment (MapMan store resource 540)
Identifier: 7.9.6.1
Parent bin: Coenzyme metabolism > NAD/NADP biosynthesis > NAD homeostasis

Genes assigned to this bin (1):
- LOC110619951 (nicotinate N-methyltransferase 1)
